One subsystem of 16bestgem Nannochloropsis gaditana, a genome-scale metabolic model of Microchloropsis gaditana: 4 reactions and 6 genes.

1. RXN-14517
   S-adenosyl-L-methionine + guanine37 in tRNAPhe -> an N1-methylguanine37 in tRNAPhe + S-adenosyl-L-homocysteine + H+  (cytosol)
   Genes: (Naga_100111g6 and Naga_100030g10) or (Naga_100796g1 and Naga_100796g4) or (Naga_100030g10) or (Naga_100111g6)

2. RXN-14516
   S-adenosyl-L-methionine + an N1-methylguanine37 in tRNAPhe + pyruvate -> 4-demethylwyosine37 in tRNAPhe + L-methionine + 5'-deoxyadenosine + CO2 + H2O  (cytosol)
   Genes: Naga_100631g3

3. RXN-14518
   S-adenosyl-L-methionine + 4-demethylwyosine37 in tRNAPhe -> S-methyl-5'-thioadenosine + 7-[(3S)-3-amino-3-carboxypropyl]-4-demethylwyosine37 in tRNAPhe + H+  (cytosol)
   Genes: Naga_100053g26

4. RXN-14519
   S-adenosyl-L-methionine + 7-[(3S)-3-amino-3-carboxypropyl]-4-demethylwyosine37 in tRNAPhe -> S-adenosyl-L-homocysteine + 7-[(3S)-(3-amino-3-carboxypropyl)]-wyosine37 in tRNAPhe + H+  (cytosol)
   Genes: Naga_100053g26

Subsystem: 7-(3-amino-3-carboxypropyl)-wyosine biosynthesis